MapMan bin: Cell wall organisation > cellulose > cellulose synthase complex (CSC)
Species: Brachypodium distachyon
Database: MapMan bin assignment (PLAZA 5.0)
Identifier: 21.1.1
Parent bin: Cell wall organisation > cellulose
Child terms with annotated genes: Cell wall organisation > cellulose > cellulose synthase complex (CSC) > CSC components (14); Cell wall organisation > cellulose > cellulose synthase complex (CSC) > CSC assembly (2); Cell wall organisation > cellulose > cellulose synthase complex (CSC) > CSC trafficking (4); Cell wall organisation > cellulose > cellulose synthase complex (CSC) > microtubule-dependent CSC insertion (7); Cell wall organisation > cellulose > cellulose synthase complex (CSC) > secondary cell wall CSC (2)

Cell wall organisation > cellulose > cellulose synthase complex (CSC) > CSC components (14):
LOC100821105, LOC100822586, LOC100830844, LOC100832508, LOC100833360, LOC100833611, LOC100834026, LOC100834535, LOC100836600, LOC100837994, LOC100838115, LOC100842910, LOC100843814, LOC100846262

Cell wall organisation > cellulose > cellulose synthase complex (CSC) > CSC assembly (2):
- LOC100832736 (probable glycosyltransferase STELLO1)
- LOC100834910 (probable glycosyltransferase STELLO2)

Cell wall organisation > cellulose > cellulose synthase complex (CSC) > CSC trafficking (4):
- LOC100845310 (uncharacterized membrane protein At1g16860)
- LOC100825996 (uncharacterized membrane protein At1g16860)
- LOC100836004 (uncharacterized LOC100836004)
- LOC100844386 (uncharacterized membrane protein At1g16860)

Cell wall organisation > cellulose > cellulose synthase complex (CSC) > microtubule-dependent CSC insertion (7):
- LOC100838974 (protein CELLULOSE SYNTHASE INTERACTIVE 1)
- LOC100824732 (kinesin-like protein KIN-4A)
- LOC100828851 (uncharacterized LOC100828851)
- LOC100827707 (protein CELLULOSE SYNTHASE INTERACTIVE 3)
- LOC100826447 (kinesin light chain)
- Bradi3g01078
- LOC100833843 (uncharacterized LOC100833843)

Cell wall organisation > cellulose > cellulose synthase complex (CSC) > secondary cell wall CSC (2):
Bradi4g45531 LOC100829209
